Carbohydrates and related molecules in Nitrospira japonica
Subsystem of EMBL GEMs Nitrospira japonica, a genome-scale metabolic model of Nitrospira japonica. It holds 6 reactions and 3 genes.
The model file names no subsystems; reactions are grouped by the subsystem or pathway that their identifiers have in BiGG, VMH, KEGG or MetaCyc, so a group may be only a fragment of its pathway.

1. Arabinose reductase, EC 1.1.1.2, 1.1.1.21
   L-Arabinose + H+ + NADPH <=> NADP+ + L Arabinitol  (cytosol)
   Genes: WP_080887851.1

2. Glyoxalate carboligase, EC 4.1.1.47
   2 Glyoxylate + H+ => CO2 + 2 Hydroxy 3 oxopropanoate  (cytosol)
   Genes: WP_080885901.1

3. 2 hydroxy 3 oxopropionate reductase  NAD, EC 1.1.1, 1.1.1.60
   (R)-Glycerate + NAD+ <=> H+ + NADH + 2 Hydroxy 3 oxopropanoate  (cytosol)

4. Inositol catabolic reactions  lumped
   ATP + 2-Inosose => ADP + Dihydroxyacetone phosphate + 2 H+ + Malonate semialdehyde  (cytosol)

5. Methyl cis aconitase
   2-Methylcitrate <=> Methylisocitrate  (cytosol)

6. Maltodextrin glucosidase  dextrin
   2 H2O + Dextrin => 2 D-Glucose  (cytosol)
   Genes: WP_080887068.1